Organism: Dickeya poaceiphila. Proteins placed by automatic annotation (unreviewed entries).

Sub-pathway: 2-amino-4-hydroxy-6-hydroxymethyl-7,8-dihydropteridine diphosphate from 7,8-dihydroneopterin triphosphate
Step 3 of 4: dihydroneopterin aldolase (EC 4.1.2.25); 7,8-dihydroneopterin epimerase (EC 5.1.99.8). Genes: folB (Dpoa569_0000786, A0A5B8IL23)
  7,8-dihydroneopterin = 6-hydroxymethyl-7,8-dihydropterin + glycolaldehyde [RHEA:10540]
  7,8-dihydroneopterin = 7,8-dihydromonapterin [RHEA:45328]

Sub-pathway: 7,8-dihydrofolate from 2-amino-4-hydroxy-6-hydroxymethyl-7,8-dihydropteridine diphosphate and 4-aminobenzoate
Step 1 of 2: dihydropteroate synthase (EC 2.5.1.15). Genes: folP (Dpoa569_0003360, A0A5B8IIA0)
  (7,8-dihydropterin-6-yl)methyl diphosphate + 4-aminobenzoate = 7,8-dihydropteroate + diphosphate [RHEA:19949]
Step 2 of 2: tetrahydrofolate synthase (EC 6.3.2.17); dihydrofolate synthase (EC 6.3.2.12). Genes: folC (Dpoa569_0001141, A0A5B8HH66)
  (6S)-5,6,7,8-tetrahydrofolyl-(gamma-L-Glu)(n) + L-glutamate + ATP = (6S)-5,6,7,8-tetrahydrofolyl-(gamma-L-Glu)(n+1) + ADP + phosphate + H(+) [RHEA:10580]
  7,8-dihydropteroate + L-glutamate + ATP = 7,8-dihydrofolate + ADP + phosphate + H(+) [RHEA:23584]
  10-formyltetrahydrofolyl-(gamma-L-Glu)(n) + L-glutamate + ATP = 10-formyltetrahydrofolyl-(gamma-L-Glu)(n+1) + ADP + phosphate + H(+) [RHEA:51904]
  (6R)-5,10-methylenetetrahydrofolyl-(gamma-L-Glu)(n) + L-glutamate + ATP = (6R)-5,10-methylenetetrahydrofolyl-(gamma-L-Glu)(n+1) + ADP + phosphate + H(+) [RHEA:51912]

Sub-pathway: 5,6,7,8-tetrahydrofolate from 7,8-dihydrofolate
Step 1 of 1: dihydrofolate reductase (EC 1.5.1.3). Genes: folA (Dpoa569_0000582, A0A5B8HFE7)
  (6S)-5,6,7,8-tetrahydrofolate + NADP(+) = 7,8-dihydrofolate + NADPH + H(+) [RHEA:15009]

Not placed at a step:
Other members. Genes: folK (Dpoa569_0000862, A0A5B8I1G4)

Pathway: tetrahydrofolate biosynthesis (cofactor biosynthesis) in Dickeya poaceiphila.
